Organism: Weissella cibaria. Proteins placed by automatic annotation (unreviewed entries).

Sub-pathway: L-isoleucine from 2-oxobutanoate
Step 4 of 4: branched-chain-amino-acid transaminase (EC 2.6.1.42). Genes: ilvE (QX99_00700, A0A0D1K9A7)
  L-valine + 2-oxoglutarate = 3-methyl-2-oxobutanoate + L-glutamate [RHEA:24813]
  L-isoleucine + 2-oxoglutarate = (S)-3-methyl-2-oxopentanoate + L-glutamate [RHEA:24801]
  L-leucine + 2-oxoglutarate = 4-methyl-2-oxopentanoate + L-glutamate [RHEA:18321]

Pathway: L-isoleucine biosynthesis (amino-acid biosynthesis) in Weissella cibaria.
